Receptor: ENSOARG00020013655
Organism: Ovis aries

Ligands in cell-cell communication lists:
ENSOARG00020024448: listed by ConnectomeDB2025; inferred from the human pair; PMID 30120235